EMBL GEMs Microvirga lotononidis WSM3557: Other Amino Acid Metabolism
Organism: Microvirga lotononidis WSM3557
3 reactions and 6 genes.
The model file names no subsystems; reactions are grouped by the subsystem or pathway that their identifiers have in BiGG, VMH, KEGG or MetaCyc, so a group may be only a fragment of its pathway.

1. Choline dehydrogenase (CHOLD), EC 1.1.1.1
   Choline + NAD+ → Betaine aldehyde + H+ + NADH  (cytosol)
   Genes: WP_009493282.1 or WP_009763656.1

2. D amino acid oxidase (DALAOX), EC 1.4.3.3
   D-Alanine + H2O + O2 → Hydrogen peroxide + Ammonium + Pyruvate  (cytosol)
   Genes: WP_009491193.1

3. G glutamyltransferase (GTMLT), EC 2.3.2.2
   L-Alanine + Reduced glutathione → Cys-Gly + 5 L Glutamyl L alanine  (cytosol)
   Genes: WP_052600551.1 or (WP_009763352.1 and WP_009763509.1)

Genes: WP_009493282.1, WP_009763656.1, WP_009491193.1, WP_052600551.1, WP_009763352.1, WP_009763509.1